Citric Acid Cycle in Imhoffiella purpurea AK35
Subsystem of EMBL GEMs Imhoffiella purpurea AK35, a genome-scale metabolic model of Imhoffiella purpurea AK35. It holds 13 reactions and 18 genes.
The model file names no subsystems; reactions are grouped by the subsystem or pathway that their identifiers have in BiGG, VMH, KEGG or MetaCyc, so a group may be only a fragment of its pathway.

- CoA + S Succinyldihydrolipoamide -> Succinyl-CoA + Dihydrolipoamide in the cytosol. Oxoglutarate dehydrogenase (dihydrolipoamide S-succinyltransferase) (EC 2.3.1.61), encoded by WP_043748418.1.
- ATP + CoA + Succinate <-> ADP + Phosphate + Succinyl-CoA in the cytosol. Succinyl-CoA synthetase (ADP-forming) (EC 6.2.1.5), encoded by WP_043753114.1 and WP_043753115.1.
- Fumarate + H2O <-> L-Malate in the cytosol. Fumarase (EC 4.2.1.2), encoded by WP_043754369.1 or WP_043757172.1.
- L-Malate + NAD+ <-> H+ + NADH + Oxaloacetate in the cytosol. Malate dehydrogenase (EC 1.1.1.37), encoded by WP_043747896.1 or WP_043754689.1.
- Acetyl-CoA + H2O + Oxaloacetate -> Citrate + CoA + H+ in the cytosol. Citrate synthase (EC 2.3.3.3), encoded by WP_043747899.1 or WP_043755268.1.
- Citrate <-> Isocitrate in the cytosol. Aconitase (EC 4.2.1.3), encoded by WP_043750679.1.
- Cis-Aconitate + H2O <-> Isocitrate in the cytosol. Aconitase (half-reaction B, Isocitrate hydro-lyase) (EC 4.2.1.3), encoded by WP_043750679.1.
- Isocitrate + NADP+ <-> 2-Oxoglutarate + CO2 + NADPH in the cytosol. Isocitrate dehydrogenase (NADP) (EC 1.1.1.42), encoded by WP_043750864.1.
- 2-Oxoglutarate + CoA + NAD+ -> CO2 + NADH + Succinyl-CoA in the cytosol. 2-Oxogluterate dehydrogenase (EC 2.3.1.61), encoded by WP_043748415.1 and WP_043748418.1 and WP_043749278.1.
- 2-Oxoglutarate + H+ -> CO2 + Succinic semialdehyde in the cytosol. 2 oxoglutarate decarboxylase (EC 4.1.1.71), encoded by WP_043752555.1.
- Citrate <-> Cis-Aconitate + H2O in the cytosol. Aconitase (half-reaction A, Citrate hydro-lyase) (EC 4.2.1.3), encoded by WP_043750679.1.
- Citrate -> Acetate + Oxaloacetate in the cytosol. Citrate lyase (EC 4.1.3.6), encoded by WP_043756335.1.
- FADH2 + Fumarate -> FAD + Succinate in the cytosol. Succinate dehydrogenase (EC 1.3.5.1), encoded by WP_043756113.1 and WP_043756115.1 and WP_043756127.1.